# Starch and sucrose metabolism - Nostoc sp. CENA543
KEGG pathway noe00500
Organism: Nostoc sp. CENA543 (Prokaryotes > Bacteria > Cyanobacteriota > Nostoc)
Genes are placed on KEGG's reference pathway by orthology. The organism may not use every step.
Class: Metabolism > Carbohydrate metabolism

## Glycogen biosynthesis, glucose-1P => glycogen/starch (module M00854, complete in this genome)
(1) D-Glucose 1-phosphate => UDP-glucose. UTP + D-Glucose 1-phosphate <=> Diphosphate + UDP-glucose (R00289, EC 2.7.7.9). Catalysed by UTP--glucose-1-phosphate uridylyltransferase: CLI64_06225.
(2) UDP-glucose => Amylose. UDP-glucose + Amylose <=> UDP + Amylose (R00292, EC 2.4.1.11). Catalysed by glycogen synthase: CLI64_02335.
(3) From the substrate of step 1: D-Glucose 1-phosphate => ADP-glucose. ATP + D-Glucose 1-phosphate <=> Diphosphate + ADP-glucose (R00948, EC 2.7.7.27). Catalysed by glucose-1-phosphate adenylyltransferase: CLI64_10005.
(4) ADP-glucose => Amylose. ADP-glucose + Amylose <=> ADP + Amylose (R02421, EC 2.4.1.21). Catalysed by starch synthase: CLI64_27380, CLI64_27415.
(5) Amylose <=> Starch (R02110, EC 2.4.1.18). Catalysed by 1,4-alpha-glucan branching enzyme: CLI64_01550, CLI64_04550; 1,4-alpha-glucan branching enzyme: CLI64_20810.

## Further reactions
  Starch => D-Glucose 1-phosphate. Starch + Orthophosphate <=> Amylose + D-Glucose 1-phosphate (R02111, EC 2.4.1.1). Catalysed by glycogen phosphorylase: CLI64_11970; 4-alpha-glucanotransferase: malQ (CLI64_26190).
  D-Glucose 1-phosphate => CDP-glucose. CTP + D-Glucose 1-phosphate <=> Diphosphate + CDP-glucose (R00956, EC 2.7.7.33). Catalysed by glucose-1-phosphate cytidylyltransferase: rfbF (CLI64_15000).
  D-Glucose => D-Glucose 6-phosphate. ATP + D-Glucose <=> ADP + D-Glucose 6-phosphate (R00299, EC 2.7.1.2). Catalysed by glucokinase: CLI64_06740; glucokinase: CLI64_24810, CLI64_10480.
  D-Glucose 6-phosphate <=> D-Fructose 6-phosphate (R00771, EC 5.3.1.9). Catalysed by glucose-6-phosphate isomerase: pgi (CLI64_18405).
  Starch <=> Dextrin + Maltose (R02112, EC 3.2.1.1, 3.2.1.133). Catalysed by alpha-amylase: CLI64_04700; cyclomaltodextrinase / maltogenic alpha-amylase / neopullulanase: CLI64_10000.
  Maltose => D-Glucose + Amylose. Amylose + n D-Glucose <=> n Maltose (R05196, EC 2.4.1.25). Catalysed by 4-alpha-glucanotransferase: malQ.
  Starch <=> Cyclomaltodextrin (R11260, EC 2.4.1.19). Catalysed by cyclomaltodextrin glucanotransferase: CLI64_03835.
  Cyclomaltodextrin => Maltodextrin. Cyclomaltodextrin + H2O <=> Maltodextrin (R03122, EC 3.2.1.54). Catalysed by cyclomaltodextrinase / maltogenic alpha-amylase / neopullulanase: CLI64_10000.
  Maltodextrin => Maltose. Maltodextrin + H2O <=> Maltose (R11262, EC 3.2.1.1, 3.2.1.133). Catalysed by alpha-amylase: CLI64_04700; cyclomaltodextrinase / maltogenic alpha-amylase / neopullulanase: CLI64_10000.
  UDP-glucose => Sucrose 6'-phosphate. UDP-glucose + D-Fructose 6-phosphate <=> UDP + Sucrose 6'-phosphate (R00766, EC 2.4.1.14). Catalysed by sucrose-phosphate synthase: CLI64_14590.
  Sucrose 6'-phosphate => Sucrose. Sucrose 6'-phosphate + H2O <=> Sucrose + Orthophosphate (R00805, EC 3.1.3.24). Catalysed by sucrose-6-phosphatase: CLI64_22925.
  D-Fructose => D-Fructose 6-phosphate. ATP + D-Fructose <=> ADP + D-Fructose 6-phosphate (R00760, EC 2.7.1.4). Catalysed by fructokinase: CLI64_28505.
  D-Fructose + UDP-glucose => Sucrose. UDP-glucose + D-Fructose <=> UDP + Sucrose (R00806, EC 2.4.1.13). Catalysed by sucrose synthase: CLI64_11655, CLI64_26945.

## Modules complete in this genome
  Glycogen biosynthesis, glucose-1P => glycogen/starch (M00854)
